Organism: Anoxybacillus tengchongensis. Proteins placed by automatic annotation (unreviewed entries).

Sub-pathway: cob(II)yrinate a,c-diamide from sirohydrochlorin (anaerobic route)
Step 6 of 10: cobalt-precorrin-5B (C(1))-methyltransferase (EC 2.1.1.195). Genes: cbiD (HNQ82_001509, A0A7W9YQY8)
  Co-precorrin-5B + S-adenosyl-L-methionine = Co-precorrin-6A + S-adenosyl-L-homocysteine [RHEA:26285]
Step 10 of 10: cobyrinate a,c-diamide synthase (glutamine-hydrolyzing) (EC 6.3.5.11). Genes: cbiA (HNQ82_001514, A0A7W9YRB5)
  cob(II)yrinate + 2 L-glutamine + 2 ATP + 2 H2O = cob(II)yrinate a,c diamide + 2 L-glutamate + 2 ADP + 2 phosphate + 2 H(+) [RHEA:26289]

Sub-pathway: adenosylcobalamin from cob(II)yrinate a,c-diamide
Step 2 of 7: corrinoid adenosyltransferase (EC 2.5.1.17). Genes: HNQ82_000304 (A0A7W9YNM8)
  2 cob(II)alamin + reduced [electron-transfer flavoprotein] + 2 ATP = 2 adenosylcob(III)alamin + 2 triphosphate + oxidized [electron-transfer flavoprotein] + 3 H(+) [RHEA:28671]
  2 cob(II)yrinate a,c diamide + reduced [electron-transfer flavoprotein] + 2 ATP = 2 adenosylcob(III)yrinate a,c-diamide + 2 triphosphate + oxidized [electron-transfer flavoprotein] + 3 H(+) [RHEA:11528]
Step 5 of 7: adenosylcobinamide-phosphate guanylyltransferase (EC 2.7.7.62); adenosylcobinamide kinase (EC 2.7.1.156). Genes: HNQ82_000300 (A0A7X0D8K5)
  adenosylcob(III)inamide phosphate + GTP + H(+) = adenosylcob(III)inamide-GDP + diphosphate [RHEA:22712]
  adenosylcob(III)inamide + ATP = adenosylcob(III)inamide phosphate + ADP + H(+) [RHEA:15769]
  adenosylcob(III)inamide + GTP = adenosylcob(III)inamide phosphate + GDP + H(+) [RHEA:15765]
Step 7 of 7: adenosylcobinamide-GDP ribazoletransferase (EC 2.7.8.26). Genes: cobS (HNQ82_000301, A0A7X0D968)
  alpha-ribazole 5'-phosphate + adenosylcob(III)inamide-GDP = adenosylcob(III)alamin 5'-phosphate + GMP + H(+) [RHEA:23560]
  alpha-ribazole + adenosylcob(III)inamide-GDP = adenosylcob(III)alamin + GMP + H(+) [RHEA:16049]

Not placed at a step:
Member: threonine-phosphate decarboxylase (EC 4.1.1.81). Genes: HNQ82_000299 (A0A7X0D9W7)
  O-phospho-L-threonine + H(+) = (R)-1-aminopropan-2-yl phosphate + CO2 [RHEA:11492]
Other members. Genes: HNQ82_000303 (A0A7W9YNK5), HNQ82_001512 (A0A7W9YQW1), HNQ82_001508 (A0A7W9YQW4), HNQ82_001510 (A0A7W9YQW5), cobQ (HNQ82_001515, A0A7W9YR41), HNQ82_001507 (A0A7W9YR69), cbiM (HNQ82_001501, A0A7W9YS60), HNQ82_001511 (A0A7W9YT53), cobD (HNQ82_000298, A0A7X0D8E4), cbiN (HNQ82_001502, A0A7X0D9F6), HNQ82_001505 (A0A7X0D9P3)

Pathway: adenosylcobalamin biosynthesis (cofactor biosynthesis) in Anoxybacillus tengchongensis.
